Pathway: Galactose metabolism - Acidilobus sp. 7A
KEGG pathway acia00052
Organism: Acidilobus sp. 7A (Prokaryotes > Archaea > Thermoproteota > Acidilobus)
Genes are placed on KEGG's reference pathway by orthology. The organism may not use every step.
Class: Metabolism > Carbohydrate metabolism

## Galactose degradation, Leloir pathway, galactose => alpha-D-glucose-1P (module M00632, complete in this genome)
1. D-Galactose <=> alpha-D-Galactose (R10619, EC 5.1.3.3). Catalysed by aldose 1-epimerase: SE86_03180.
2. alpha-D-Galactose => alpha-D-Galactose 1-phosphate. ATP + alpha-D-Galactose <=> ADP + alpha-D-Galactose 1-phosphate (R01092, EC 2.7.1.6). Catalysed by galactokinase: SE86_05825.
3. alpha-D-Galactose 1-phosphate + UDP-glucose <=> UDP-alpha-D-galactose + D-Glucose 1-phosphate. UDP-glucose + alpha-D-Galactose 1-phosphate <=> D-Glucose 1-phosphate + UDP-alpha-D-galactose (R00955, EC 2.7.7.12). Catalysed by UDPglucose--hexose-1-phosphate uridylyltransferase: SE86_05820.
4. UDP-alpha-D-galactose <=> UDP-glucose. UDP-glucose <=> UDP-alpha-D-galactose (R00291, EC 5.1.3.2). Catalysed by UDP-glucose 4-epimerase: SE86_01100, SE86_02660.

## Further reactions
* Lactose => alpha-D-Glucose + D-Galactose. Lactose + H2O <=> alpha-D-Glucose + D-Galactose (R01678, EC 3.2.1.23). Catalysed by beta-galactosidase: SE86_03625.
* alpha-D-Glucose <=> alpha-D-Glucose 6-phosphate. ATP + alpha-D-Glucose <=> ADP + alpha-D-Glucose 6-phosphate (R01786, EC 2.7.1.2). Catalysed by glucokinase: SE86_05385.
* Galactan => D-Galactose. Galactan + H2O <=> D-Galactose + Galactan (R01105, EC 3.2.1.23). Catalysed by beta-galactosidase: SE86_03625.
* D-Glucose 1-phosphate <=> alpha-D-Glucose 6-phosphate (R00959, EC 5.4.2.2). Catalysed by phosphomannomutase / phosphoglucomutase: SE86_04385.

## Modules complete in this genome
* Galactose degradation, Leloir pathway, galactose => alpha-D-glucose-1P (M00632)
* UDP-Gal biosynthesis, Gal => UDP-Gal (M00554)
